S-adenosyl-L-methionine biosynthesis in Halorubrum aidingense JCM 13560

Class: Amino-acid biosynthesis. Proteins placed by automatic annotation (unreviewed entries).

Sub-pathway: S-adenosyl-L-methionine from L-methionine
Step 1 of 1: methionine adenosyltransferase (EC 2.5.1.6). Genes: mat (C461_06529, M0PDT9)
  L-methionine + ATP + H2O = S-adenosyl-L-methionine + phosphate + diphosphate [RHEA:21080]
